Biosynthesis of various plant secondary metabolites - Aurantivibrio plasticivorans 4NK60-0013
KEGG pathway aplv00999
Organism: Aurantivibrio plasticivorans 4NK60-0013 (Prokaryotes > Bacteria > other Gammaproteobacteria > Cellvibrionales)
Derived from the reference map by orthology, which does not show that the pathway is active here.
Only part of this genome's gene assignments is listed here.
Class: Metabolism > Biosynthesis of other secondary metabolites

Reactions
L-Methionine => S-Adenosyl-L-methionine. Orthophosphate + Diphosphate + S-Adenosyl-L-methionine <=> ATP + L-Methionine + H2O (R00177, EC 2.5.1.6). Catalysed by S-adenosylmethionine synthetase: metK (NBRC116180_02120).
